L-serine biosynthesis in Streptomyces uncialis

Class: Amino-acid biosynthesis. Proteins placed by automatic annotation (unreviewed entries).

Sub-pathway: L-serine from 3-phospho-D-glycerate
Step 1 of 3: phosphoglycerate dehydrogenase (EC 1.1.1.95); 2-oxoglutarate reductase (EC 1.1.1.399). Genes: AB852_28870 (A0A1Q4V172)
  (2R)-3-phosphoglycerate + NAD(+) = 3-phosphooxypyruvate + NADH + H(+) [RHEA:12641]
  (R)-2-hydroxyglutarate + NAD(+) = 2-oxoglutarate + NADH + H(+) [RHEA:49612]
Step 2 of 3: phosphoserine transaminase (EC 2.6.1.52). Genes: serC (AB852_03835, A0A1Q4VDG0)
  O-phospho-L-serine + 2-oxoglutarate = 3-phosphooxypyruvate + L-glutamate [RHEA:14329]
  4-(phosphooxy)-L-threonine + 2-oxoglutarate = (R)-3-hydroxy-2-oxo-4-phosphooxybutanoate + L-glutamate [RHEA:16573]
Step 3 of 3: phosphoserine phosphatase (EC 3.1.3.3). Genes: AB852_20045 (A0A1Q4V4Z6)
  O-phospho-L-serine + H2O = L-serine + phosphate [RHEA:21208]
  O-phospho-D-serine + H2O = D-serine + phosphate [RHEA:24873]
